RNA polymerase in Roseinatronobacter S2

Genome GCF_029581395.1 (Alphaproteobacteria); 6 of 16 orthologous groups present.

- RpoA, DNA-directed RNA polymerase, alpha subunit/40 kD subunit (COG0202): P8S53_RS05955 (WP_277806228.1, 338 aa)
- RpoB, DNA-directed RNA polymerase, beta subunit/140 kD subunit (COG0085): P8S53_RS03575 (WP_277805797.1, 1378 aa)
- RpoC, DNA-directed RNA polymerase, beta' subunit/160 kD subunit (COG0086): P8S53_RS03580 (WP_277805798.1, 1409 aa)
- RpoD, DNA-directed RNA polymerase, sigma subunit (sigma70/sigma32) (COG0568): P8S53_RS09545 (WP_277803735.1, 286 aa), P8S53_RS10480 (WP_277803916.1, 292 aa), P8S53_RS11415 (WP_277804090.1, 299 aa), P8S53_RS11445 (WP_277804096.1, 665 aa)
- RpoE, DNA-directed RNA polymerase specialized sigma subunit, sigma24 family (COG1595): P8S53_RS00180 (WP_277805149.1, 180 aa), P8S53_RS12545 (WP_277804307.1, 300 aa), P8S53_RS13610 (WP_277804510.1, 190 aa), P8S53_RS13725 (WP_277804532.1, 180 aa), P8S53_RS13985 (WP_306417939.1, 167 aa), P8S53_RS14220 (WP_277804627.1, 191 aa), P8S53_RS14230 (WP_277804629.1, 264 aa), P8S53_RS15590 (WP_277804896.1, 193 aa), P8S53_RS18075 (WP_277807227.1, 165 aa), P8S53_RS18725 (WP_277806832.1, 189 aa)
- RpoZ, DNA-directed RNA polymerase, subunit K/omega (COG1758): P8S53_RS07560 (WP_274350399.1, 119 aa)
Not found in this genome: RpoE (COG3343), RpoEps (COG5503), RpoF (COG1460), RpoN (COG1508), FliA (COG1191), RPB5 (COG2012), RPB7 (COG1095), RPB9 (COG1594), RPB11 (COG1761), RPC10 (COG1996)
